Organism: Marchantia polymorpha
Source: MapMan bin assignment (PLAZA 5.0)

Genes assigned to this bin (1):
- Mapoly0065s0021

MapMan bin: Multi-process regulation > phosphatidylinositol and inositol phosphate system > degradation > 5-phosphatase activities > type-I inositol-polyphosphate 5-phosphatase
Identifier: 27.5.2.4.1
Parent bin: Multi-process regulation > phosphatidylinositol and inositol phosphate system > degradation > 5-phosphatase activities
